Trehalose biosynthesis in Leifsonia shinshuensis

Class: Glycan biosynthesis. Proteins placed by automatic annotation (unreviewed entries).

Member: alpha,alpha-trehalose-phosphate synthase (UDP-forming) (EC 2.4.1.15). Genes: HNR13_002776 (A0A853CW38)
  D-glucose 6-phosphate + UDP-alpha-D-glucose = alpha,alpha-trehalose 6-phosphate + UDP + H(+) [RHEA:18889]
Member: trehalose-phosphatase (EC 3.1.3.12). Genes: HNR13_002775 (A0A853CVN3)
  alpha,alpha-trehalose 6-phosphate + H2O = alpha,alpha-trehalose + phosphate [RHEA:23420]
Other members. Genes: HNR13_003933 (A0A853CX11)
